MapMan bin: Cell wall organisation > Casparian strip formation > regulatory protein (MYB36)
Species: Saccharum spontaneum
Database: MapMan bin assignment (PLAZA 5.0)
Identifier: 21.10.1
Parent bin: Cell wall organisation > Casparian strip formation

Genes assigned to this bin (4):
Sspon.04G0011570-1P, Sspon.04G0011570-2D, Sspon.06G0008220-1A, Sspon.06G0008220-2D
